MapMan bin: RNA processing > pre-mRNA splicing > U2-type-intron-specific major spliceosome > U1 small nuclear ribonucleoprotein particle (snRNP) > accessory protein activities > pre-mRNA-processing protein (LUC7)
Species: Hordeum vulgare
Database: MapMan bin assignment (PLAZA 5.0)
Identifier: 16.2.1.1.5.2
Parent bin: RNA processing > pre-mRNA splicing > U2-type-intron-specific major spliceosome > U1 small nuclear ribonucleoprotein particle (snRNP) > accessory protein activities

Genes assigned to this bin (3):
- Horvu_MOREX_6H01G327700
- Horvu_MOREX_5H01G755400
- Horvu_MOREX_5H01G717400
